Organism: Megasphaera stantonii. Proteins placed by automatic annotation (unreviewed entries).

Sub-pathway: isopentenyl diphosphate from 1-deoxy-D-xylulose 5-phosphate
Step 1 of 6: 1-deoxy-D-xylulose-5-phosphate reductoisomerase (EC 1.1.1.267). Genes: dxr (DKB62_00545, A0A346AWD3)
  2-C-methyl-D-erythritol 4-phosphate + NADP(+) = 1-deoxy-D-xylulose 5-phosphate + NADPH + H(+) [RHEA:13717]
Step 3 of 6: 4-(cytidine 5'-diphospho)-2-C-methyl-D-erythritol kinase (EC 2.7.1.148). Genes: ispE (DKB62_09700, A0A346B123)
  4-CDP-2-C-methyl-D-erythritol + ATP = 4-CDP-2-C-methyl-D-erythritol 2-phosphate + ADP + H(+) [RHEA:18437]
Step 4 of 6: 2-C-methyl-D-erythritol 2,4-cyclodiphosphate synthase (EC 4.6.1.12); 2-C-methyl-D-erythritol 4-phosphate cytidylyltransferase (EC 2.7.7.60). Genes: ispDF (DKB62_10675, A0A346B2T5)
  4-CDP-2-C-methyl-D-erythritol 2-phosphate = 2-C-methyl-D-erythritol 2,4-cyclic diphosphate + CMP [RHEA:23864]
  2-C-methyl-D-erythritol 4-phosphate + CTP + H(+) = 4-CDP-2-C-methyl-D-erythritol + diphosphate [RHEA:13429]
Step 5 of 6: (E)-4-hydroxy-3-methylbut-2-enyl-diphosphate synthase (flavodoxin) (EC 1.17.7.3). Genes: ispG (DKB62_00535, A0A346AWD1)
  (2E)-4-hydroxy-3-methylbut-2-enyl diphosphate + oxidized [flavodoxin] + H2O + 2 H(+) = 2-C-methyl-D-erythritol 2,4-cyclic diphosphate + reduced [flavodoxin] [RHEA:43604]
Step 6 of 6: 4-hydroxy-3-methylbut-2-enyl diphosphate reductase (EC 1.17.7.4). Genes: ispH (DKB62_08880, A0A346B0M6)
  dimethylallyl diphosphate + 2 oxidized [2Fe-2S]-[ferredoxin] + H2O = (2E)-4-hydroxy-3-methylbut-2-enyl diphosphate + 2 reduced [2Fe-2S]-[ferredoxin] + 2 H(+) [RHEA:24825]
  isopentenyl diphosphate + 2 oxidized [2Fe-2S]-[ferredoxin] + H2O = (2E)-4-hydroxy-3-methylbut-2-enyl diphosphate + 2 reduced [2Fe-2S]-[ferredoxin] + 2 H(+) [RHEA:24488]

Pathway: isopentenyl diphosphate biosynthesis via DXP pathway (isoprenoid biosynthesis) in Megasphaera stantonii.
